Amino acid biosynthesis

Organism: Oryza meridionalis
Source: Plant Reactome R-OME-5655122; GO: amino acid biosynthetic process (GO:0008652)

Inferred computationally, by protein orthology, from the curated rice pathway; names of forms and residue numbers follow that pathway's proteins.

Parent pathway: Amino acid metabolism
Sub-pathways:
- Alanine biosynthesis III
- Beta-alanine biosynthesis I
- Beta-alanine biosynthesis II
- Beta-alanine biosynthesis III
- Arginine biosynthesis
- Arginine biosynthesis II (acetyl cycle)
- Arginine degradation
- Asparagine biosynthesis
- Asparagine biosynthesis III
- Aspartate biosynthesis I
- Canavanine biosynthesis
- Citrulline biosynthesis
- Cysteine biosynthesis I
- Glutamate biosynthesis I
- Glutamate biosynthesis IV
- Glutamate biosynthesis V
- Glutamine biosynthesis I
- Glycine biosynthesis I
- Histidine biosynthesis I
- Homocysteine biosynthesis
- Homoserine biosynthesis
- Isoleucine biosynthesis from threonine
- Leucine biosynthesis
- Lysine biosynthesis I
- Lysine biosynthesis II
- Lysine biosynthesis VI
- Methionine biosynthesis II
- Ornithine biosynthesis
- Phenylalanine biosynthesis I
- Tryptophan biosynthesis
- Proline biosynthesis I
- Proline biosynthesis V (from arginine)
- Threonine biosynthesis from homoserine
- Valine biosynthesis
- Chorismate biosynthesis

Participating genes (sub-pathways included) (145): OMERI01G02080, OMERI01G03810, OMERI01G03860, OMERI01G05160, OMERI01G08390, OMERI01G11020, OMERI01G11060, OMERI01G14630, OMERI01G15730, OMERI01G22030, OMERI01G22640, OMERI01G24350, OMERI01G25130, OMERI01G26040, OMERI01G26640, OMERI01G26780, OMERI01G28800, OMERI01G29040, OMERI01G31720, OMERI01G35720, OMERI01G39580, OMERI01G39700, OMERI02G02630, OMERI02G03120, OMERI02G07030, OMERI02G12180, OMERI02G12900, OMERI02G14110, OMERI02G14120, OMERI02G15070, OMERI02G15140, OMERI02G17830, OMERI02G18090, OMERI02G19950, OMERI02G22090, OMERI02G22280, OMERI02G22590, OMERI02G23080, OMERI02G25790, OMERI02G25930, OMERI02G27440, OMERI02G28290, OMERI02G28450, OMERI02G28530, OMERI02G28590, OMERI02G30370, OMERI02G31190, OMERI02G33690, OMERI02G33950, OMERI02G36170, OMERI03G00150, OMERI03G01160, OMERI03G01260, OMERI03G01330, OMERI03G01930, OMERI03G02540, OMERI03G02550, OMERI03G02880, OMERI03G06780, OMERI03G06860, OMERI03G06870, OMERI03G08350, OMERI03G09560, OMERI03G10860, OMERI03G11820, OMERI03G12280, OMERI03G12590, OMERI03G12900, OMERI03G20130, OMERI03G23580, OMERI03G28390, OMERI03G28410, OMERI03G28700, OMERI03G30610, OMERI03G30670, OMERI03G31270, OMERI03G32030, OMERI03G33820, OMERI03G34540, OMERI03G34560, OMERI03G36300, OMERI03G37830, OMERI04G01520, OMERI04G05180, OMERI04G10220, OMERI04G14010, OMERI04G16610, OMERI04G17910, OMERI04G21050, OMERI04G21420, OMERI04G22360, OMERI05G02140, OMERI05G15770, OMERI05G16480, OMERI05G17380, OMERI05G21300, OMERI05G22100, OMERI05G22500, OMERI06G02020, OMERI06G05250, OMERI06G06040, OMERI06G09630, OMERI06G11810, OMERI06G14940, OMERI06G15690, OMERI06G18530, OMERI06G21750, OMERI06G24310, OMERI07G02060, OMERI07G03900, OMERI07G11210, OMERI07G12340, OMERI07G16090, OMERI07G18540, OMERI07G19020, OMERI07G21440, OMERI07G22120, OMERI07G23820, OMERI08G00080, OMERI08G00140, OMERI08G01740, OMERI08G02300, OMERI08G09660, OMERI08G13450, OMERI08G14540, OMERI08G18020, OMERI09G04850, OMERI09G13520, OMERI10G01600, OMERI10G01670, OMERI10G07760, OMERI10G11030, OMERI10G11040, OMERI10G12810, OMERI10G14280, OMERI10G14400, OMERI11G07590, OMERI11G17450, OMERI11G18540, OMERI12G01270, OMERI12G04380, OMERI12G06410, OMERI12G13040, OMERI12G14340, OMERI12G14450